Organism: Glycine max
Source: MapMan bin assignment (PLAZA 5.0)

Genes assigned to this bin (2):
- Glyma.02G132900
- LOC100819362 (uncharacterized LOC100819362)

MapMan bin: Protein modification > cysteine disulfide formation > chloroplast > protein disulfide isomerase (SCO2/CYO1)
Identifier: 18.12.2.3
Parent bin: Protein modification > cysteine disulfide formation > chloroplast
